# Glycolysis / Gluconeogenesis - Microbacterium lemovicicum
KEGG pathway mlv00010
Organism: Microbacterium lemovicicum (Prokaryotes > Bacteria > Actinomycetota > Microbacterium)
Projected from a reference pathway through KEGG orthologs, so not all of it need apply to this organism.
Class: Metabolism > Carbohydrate metabolism

Glycolysis is the process of converting glucose into pyruvate and generating small amounts of ATP (energy) and NADH (reducing power). It is a central pathway that produces important precursor metabolites: six-carbon compounds of glucose-6P and fructose-6P and three-carbon compounds of glycerone-P, glyceraldehyde-3P, glycerate-3P, phosphoenolpyruvate, and pyruvate. Acetyl-CoA, another important precursor metabolite, is produced by oxidative decarboxylation of pyruvate. When the enzyme genes of this pathway are examined in completely sequenced genomes, the reaction steps of three-carbon compounds from glycerone-P to pyruvate form a conserved core module, which is found in almost all organisms and which sometimes contains operon structures in bacterial genomes. Gluconeogenesis is a synthesis pathway of glucose from noncarbohydrate precursors. It is essentially a reversal of glycolysis with minor variations of alternative paths.

Glycolysis (Embden-Meyerhof pathway), glucose => pyruvate (module M00001, complete in this genome):
1) alpha-D-Glucose => alpha-D-Glucose 6-phosphate. ATP + alpha-D-Glucose <=> ADP + alpha-D-Glucose 6-phosphate (R01786, EC 2.7.1.2). Catalysed by glucokinase: mak (CVS47_00646), glkA (CVS47_01156). Alternatively: Polyphosphate + alpha-D-Glucose <=> Polyphosphate + alpha-D-Glucose 6-phosphate (R02189, EC 2.7.1.63). Catalysed by polyphosphate glucokinase: ppgK_1 (CVS47_01462), ppgK_2 (CVS47_01483).
2) alpha-D-Glucose 6-phosphate <=> D-Fructose 6-phosphate (R13199, EC 5.3.1.9). Catalysed by glucose-6-phosphate isomerase: pgi_1 (CVS47_01236), pgi_2 (CVS47_02671).
3) D-Fructose 6-phosphate => D-Fructose 1,6-bisphosphate. ATP + D-Fructose 6-phosphate <=> ADP + D-Fructose 1,6-bisphosphate (R00756, EC 2.7.1.11). Catalysed by ATP-dependent phosphofructokinase / diphosphate-dependent phosphofructokinase: pfp (CVS47_01005).
4) D-Fructose 1,6-bisphosphate <=> Glycerone phosphate + D-Glyceraldehyde 3-phosphate (R01068, EC 4.1.2.13). Catalysed by fructose-bisphosphate aldolase, class II: fba (CVS47_01930), fbaA (CVS47_02960).
5) Glycerone phosphate <=> D-Glyceraldehyde 3-phosphate. D-Glyceraldehyde 3-phosphate <=> Glycerone phosphate (R01015, EC 5.3.1.1). Catalysed by triosephosphate isomerase (TIM): tpiA_1 (CVS47_01230), tpiA_2 (CVS47_02891).
6) D-Glyceraldehyde 3-phosphate <=> 3-Phospho-D-glyceroyl phosphate. D-Glyceraldehyde 3-phosphate + Orthophosphate + NAD+ <=> 3-Phospho-D-glyceroyl phosphate + NADH + H+ (R01061, EC 1.2.1.12). Catalysed by glyceraldehyde 3-phosphate dehydrogenase (phosphorylating): gap2 (CVS47_01228).
7) 3-Phospho-D-glyceroyl phosphate <=> 3-Phospho-D-glycerate. ATP + 3-Phospho-D-glycerate <=> ADP + 3-Phospho-D-glyceroyl phosphate (R01512, EC 2.7.2.3). Catalysed by phosphoglycerate kinase: pgk (CVS47_01229).
8) 3-Phospho-D-glycerate <=> 2-Phospho-D-glycerate. 2-Phospho-D-glycerate <=> 3-Phospho-D-glycerate (R01518, EC 5.4.2.11). Catalysed by 2,3-bisphosphoglycerate-dependent phosphoglycerate mutase: gpmA_4 (CVS47_02246); 2,3-bisphosphoglycerate-dependent phosphoglycerate mutase: gpmA_1 (CVS47_01284), gpmA_2 (CVS47_01902).
9) 2-Phospho-D-glycerate <=> Phosphoenolpyruvate. 2-Phospho-D-glycerate <=> Phosphoenolpyruvate + H2O (R00658, EC 4.2.1.11). Catalysed by enolase 1/2/3: eno (CVS47_01961).
10) Phosphoenolpyruvate => Pyruvate. ATP + Pyruvate <=> ADP + Phosphoenolpyruvate (R00200, EC 2.7.1.40). Catalysed by pyruvate kinase: pyk (CVS47_01342).

Pyruvate oxidation, pyruvate => acetyl-CoA (module M00307, complete in this genome):
1) Pyruvate + Thiamin diphosphate => 2-(alpha-Hydroxyethyl)thiamine diphosphate. Pyruvate + Thiamin diphosphate <=> 2-(alpha-Hydroxyethyl)thiamine diphosphate + CO2 (R00014, EC 1.2.4.1). Catalysed by pyruvate dehydrogenase E1 component: aceE (CVS47_01489).
2) 2-(alpha-Hydroxyethyl)thiamine diphosphate + Enzyme N6-(lipoyl)lysine <=> [Dihydrolipoyllysine-residue acetyltransferase] S-acetyldihydrolipoyllysine + Thiamin diphosphate (R03270, EC 1.2.4.1). Catalysed by pyruvate dehydrogenase E1 component: aceE.
3) [Dihydrolipoyllysine-residue acetyltransferase] S-acetyldihydrolipoyllysine <=> Acetyl-CoA + Enzyme N6-(dihydrolipoyl)lysine. Acetyl-CoA + Enzyme N6-(dihydrolipoyl)lysine <=> CoA + [Dihydrolipoyllysine-residue acetyltransferase] S-acetyldihydrolipoyllysine (R02569, EC 2.3.1.12). Catalysed by pyruvate dehydrogenase E2 component (dihydrolipoyllysine-residue acetyltransferase): aceF_1 (CVS47_01454), aceF_2 (CVS47_01475).
  Alternative to steps 1-3: Pyruvate => Acetyl-CoA. Pyruvate + CoA + NAD+ <=> Acetyl-CoA + CO2 + NADH + H+ (R00209, EC 1.2.1.104). Catalysed by pyruvate dehydrogenase E1 component: aceE; dihydrolipoyl dehydrogenase: lpdC (CVS47_01146), pdhD_2 (CVS47_01453), pdhD_3 (CVS47_01474); pyruvate dehydrogenase E2 component (dihydrolipoyllysine-residue acetyltransferase): aceF_1, aceF_2.
4) Enzyme N6-(dihydrolipoyl)lysine <=> Enzyme N6-(lipoyl)lysine. Enzyme N6-(dihydrolipoyl)lysine + NAD+ <=> Enzyme N6-(lipoyl)lysine + NADH + H+ (R07618, EC 1.8.1.4). Catalysed by dihydrolipoyl dehydrogenase: lpdC, pdhD_2, pdhD_3.

Further reactions:
  D-Fructose 1,6-bisphosphate => D-Fructose 6-phosphate. D-Fructose 1,6-bisphosphate + H2O <=> D-Fructose 6-phosphate + Orthophosphate (R00762, EC 3.1.3.11). Catalysed by fructose-1,6-bisphosphatase II: glpX (CVS47_01929).
  beta-D-Glucose => beta-D-Glucose 6-phosphate. ATP + beta-D-Glucose <=> ADP + beta-D-Glucose 6-phosphate (R01600, EC 2.7.1.2). Catalysed by glucokinase: mak, glkA.
  alpha-D-Glucose 6-phosphate <=> beta-D-Glucose 6-phosphate (R02739, EC 5.3.1.9). Catalysed by glucose-6-phosphate isomerase: pgi_1, pgi_2.
  alpha-D-Glucose 6-phosphate <=> beta-D-Fructose 6-phosphate (R02740, EC 5.3.1.9). Catalysed by glucose-6-phosphate isomerase: pgi_1, pgi_2.
  D-Fructose 6-phosphate <=> D-Fructose 1,6-bisphosphate. Diphosphate + D-Fructose 6-phosphate <=> Orthophosphate + D-Fructose 1,6-bisphosphate (R00764, EC 2.7.1.90). Catalysed by ATP-dependent phosphofructokinase / diphosphate-dependent phosphofructokinase: pfp.
  Ethanol <=> Acetaldehyde. Ethanol + NADP+ <=> Acetaldehyde + NADPH + H+ (R00746, EC 1.1.1.2). Catalysed by alcohol dehydrogenase (NADP+): adhc1 (CVS47_02858).
  Ethanol <=> Acetaldehyde. Ethanol + NAD+ <=> Acetaldehyde + NADH + H+ (R00754, EC 1.1.1.1). Catalysed by alcohol dehydrogenase, propanol-preferring: adhT (CVS47_02519).

Compounds on the reference map, across all species:
Pyruvate; Acetyl-CoA; D-Glucose; Acetate; Oxaloacetate; Thiamin diphosphate; Phosphoenolpyruvate; Acetaldehyde; D-Fructose 6-phosphate; D-Glucose 1-phosphate; Glycerone phosphate; D-Glyceraldehyde 3-phosphate; (S)-Lactate; 3-Phospho-D-glycerate; beta-D-Glucose; 3-Phospho-D-glyceroyl phosphate; alpha-D-Glucose; D-Fructose 1,6-bisphosphate; Ethanol; 2-Phospho-D-glycerate; alpha-D-Glucose 6-phosphate; 2,3-Bisphospho-D-glycerate; beta-D-Glucose 6-phosphate; Salicin; 2-(alpha-Hydroxyethyl)thiamine diphosphate; Arbutin; Arbutin 6-phosphate; Salicin 6-phosphate; Enzyme N6-(lipoyl)lysine; Enzyme N6-(dihydrolipoyl)lysine; [Dihydrolipoyllysine-residue acetyltransferase] S-acetyldihydrolipoyllysine

Modules complete in this genome:
  Glycolysis, core module involving three-carbon compounds (M00002)
  Gluconeogenesis, oxaloacetate => fructose-6P (M00003)
  Glycolysis (Embden-Meyerhof pathway), glucose => pyruvate (M00001)
  Pyruvate oxidation, pyruvate => acetyl-CoA (M00307)

Related pathways:
  Citrate cycle (TCA cycle); Pentose phosphate pathway; Starch and sucrose metabolism; Pyruvate metabolism; Propanoate metabolism; Carbon fixation in photosynthetic organisms
